Organism: Ornithinicoccus hortensis. Proteins placed by automatic annotation (unreviewed entries).

Other members. Genes: pafA (FB467_2334, A0A542YSX2)

Pathway: protein pupylation (protein modification) in Ornithinicoccus hortensis.
